L-cysteine biosynthesis in Robinsoniella peoriensis

Class: Amino-acid biosynthesis. Proteins placed by automatic annotation (unreviewed entries).

Sub-pathway: L-cysteine from L-serine
Step 2 of 2: cysteine synthase (EC 2.5.1.47). Genes: cysK (DSM106044_00603, A0A4U8QDX0), cysK1 (DSM106044_00598, A0A4V6HSD0)
  O-acetyl-L-serine + hydrogen sulfide = L-cysteine + acetate [RHEA:14829]
